A KEGG organism pathway
Organism: Vibrio mediterranei (Prokaryotes > Bacteria > other Gammaproteobacteria > Vibrio)
Genes are placed on KEGG's reference pathway by orthology. The organism may not use every step.

Reactions
  1D-myo-Inositol 3-phosphate => myo-Inositol. 1D-myo-Inositol 3-phosphate + H2O <=> myo-Inositol + Orthophosphate (R01187, EC 3.1.3.25). Catalysed by myo-inositol-1(or 4)-monophosphatase: BSZ05_03200.
  Inositol 1-phosphate => myo-Inositol. Inositol 1-phosphate + H2O <=> myo-Inositol + Orthophosphate (R01185, EC 3.1.3.25). Catalysed by myo-inositol-1(or 4)-monophosphatase: BSZ05_03200.
  myo-Inositol <=> 2,4,6/3,5-Pentahydroxycyclohexanone. myo-Inositol + NAD+ <=> 2,4,6/3,5-Pentahydroxycyclohexanone + NADH + H+ (R01183, EC 1.1.1.18). Catalysed by myo-inositol 2-dehydrogenase / D-chiro-inositol 1-dehydrogenase: BSZ05_13655.
  2,4,6/3,5-Pentahydroxycyclohexanone <=> 3D-3,5/4-Trihydroxycyclohexane-1,2-dione. 2,4,6/3,5-Pentahydroxycyclohexanone <=> 3D-3,5/4-Trihydroxycyclohexane-1,2-dione + H2O (R02782, EC 4.2.1.44). Catalysed by inosose dehydratase: BSZ05_13590, BSZ05_13610.
  3D-3,5/4-Trihydroxycyclohexane-1,2-dione => 5-Deoxy-D-glucuronate. 3D-3,5/4-Trihydroxycyclohexane-1,2-dione + H2O <=> 5-Deoxy-D-glucuronate (R08603, EC 3.7.1.22). Catalysed by 3D-(3,5/4)-trihydroxycyclohexane-1,2-dione acylhydrolase (decyclizing): BSZ05_13615.
  5-Deoxy-D-glucuronate <=> 2-Deoxy-5-keto-D-gluconic acid (R08503, EC 5.3.1.30). Catalysed by 5-deoxy-glucuronate isomerase: BSZ05_13630, BSZ05_13650.
  2-Deoxy-5-keto-D-gluconic acid => 2-Deoxy-5-keto-D-gluconic acid 6-phosphate. 2-Deoxy-5-keto-D-gluconic acid + ATP <=> 2-Deoxy-5-keto-D-gluconic acid 6-phosphate + ADP (R05661, EC 2.7.1.92). Catalysed by 5-dehydro-2-deoxygluconokinase: BSZ05_13625, BSZ05_13680.
  3-Oxopropanoate => Acetyl-CoA. 3-Oxopropanoate + CoA + NAD+ <=> Acetyl-CoA + CO2 + NADH + H+ (R00705, EC 1.2.1.18, 1.2.1.27). Catalysed by malonate-semialdehyde dehydrogenase (acetylating) / methylmalonate-semialdehyde dehydrogenase: BSZ05_13685, BSZ05_21045, BSZ05_21780, BSZ05_23805.
  3-Oxopropanoate => Acetyl-CoA. 3-Oxopropanoate + CoA + NADP+ <=> Acetyl-CoA + CO2 + NADPH + H+ (R00706, EC 1.2.1.18). Catalysed by malonate-semialdehyde dehydrogenase (acetylating) / methylmalonate-semialdehyde dehydrogenase: BSZ05_13685, BSZ05_21045, BSZ05_21780, BSZ05_23805.
  Glycerone phosphate => D-Glyceraldehyde 3-phosphate. D-Glyceraldehyde 3-phosphate <=> Glycerone phosphate (R01015, EC 5.3.1.1). Catalysed by triosephosphate isomerase (TIM): BSZ05_07585.
  myo-Inositol 4-phosphate => myo-Inositol. myo-Inositol 4-phosphate + H2O <=> myo-Inositol + Orthophosphate (R01186, EC 3.1.3.25). Catalysed by myo-inositol-1(or 4)-monophosphatase: BSZ05_03200.
  1D-chiro-Inositol <=> 1-Keto-D-chiro-inositol. 1D-chiro-Inositol + NAD+ <=> 1-Keto-D-chiro-inositol + NADH + H+ (R09951, EC 1.1.1.369). Catalysed by myo-inositol 2-dehydrogenase / D-chiro-inositol 1-dehydrogenase: BSZ05_13655.

Name of this pathway: Inositol phosphate metabolism - Vibrio mediterranei
KEGG pathway vsh00562
Class: Metabolism > Carbohydrate metabolism
